A KEGG organism pathway
Organism: Cyanobium sp. NIES-981 (Prokaryotes > Bacteria > Cyanobacteriota > Cyanobium)
Genes are placed on KEGG's reference pathway by orthology. The organism may not use every step.

[Reaction sequence 1]
1. L-Aspartate => 4-Phospho-L-aspartate. ATP + L-Aspartate <=> ADP + 4-Phospho-L-aspartate (R00480, EC 2.7.2.4). Catalysed by aspartate kinase: CBM981_2345.
2. 4-Phospho-L-aspartate => L-Aspartate 4-semialdehyde. L-Aspartate 4-semialdehyde + Orthophosphate + NADP+ <=> 4-Phospho-L-aspartate + NADPH + H+ (R02291, EC 1.2.1.11). Catalysed by aspartate-semialdehyde dehydrogenase: asd (CBM981_2354).
3. L-Aspartate 4-semialdehyde => (2S,4S)-4-Hydroxy-2,3,4,5-tetrahydrodipicolinate. L-Aspartate 4-semialdehyde + Pyruvate <=> (2S,4S)-4-Hydroxy-2,3,4,5-tetrahydrodipicolinate + H2O (R10147, EC 4.3.3.7). Catalysed by 4-hydroxy-tetrahydrodipicolinate synthase: dapA (CBM981_2353).
4. (2S,4S)-4-Hydroxy-2,3,4,5-tetrahydrodipicolinate => 2,3,4,5-Tetrahydrodipicolinate. 2,3,4,5-Tetrahydrodipicolinate + NAD+ + H2O <=> (2S,4S)-4-Hydroxy-2,3,4,5-tetrahydrodipicolinate + NADH + H+ (R04198, EC 1.17.1.8). Catalysed by 4-hydroxy-tetrahydrodipicolinate reductase: dapB (CBM981_1091). Alternatively: 2,3,4,5-Tetrahydrodipicolinate + NADP+ + H2O <=> (2S,4S)-4-Hydroxy-2,3,4,5-tetrahydrodipicolinate + NADPH + H+ (R04199, EC 1.17.1.8). Catalysed by 4-hydroxy-tetrahydrodipicolinate reductase: dapB.
5. 2,3,4,5-Tetrahydrodipicolinate <=> LL-2,6-Diaminoheptanedioate. LL-2,6-Diaminoheptanedioate + 2-Oxoglutarate <=> 2,3,4,5-Tetrahydrodipicolinate + L-Glutamate + H2O (R07613, EC 2.6.1.83). Catalysed by LL-diaminopimelate aminotransferase: dapL (CBM981_1914).
6. LL-2,6-Diaminoheptanedioate <=> meso-2,6-Diaminoheptanedioate (R02735, EC 5.1.1.7). Catalysed by diaminopimelate epimerase: dapF (CBM981_0529).
7. meso-2,6-Diaminoheptanedioate => L-Lysine. meso-2,6-Diaminoheptanedioate <=> L-Lysine + CO2 (R00451, EC 4.1.1.20). Catalysed by diaminopimelate decarboxylase: lysA (CBM981_1184).

[Further reactions]
- N-Succinyl-2-L-amino-6-oxoheptanedioate <=> N-Succinyl-LL-2,6-diaminoheptanedioate. N-Succinyl-LL-2,6-diaminoheptanedioate + 2-Oxoglutarate <=> N-Succinyl-2-L-amino-6-oxoheptanedioate + L-Glutamate (R04475, EC 2.6.1.17). Catalysed by acetylornithine/N-succinyldiaminopimelate aminotransferase: argD (CBM981_1345).
- meso-2,6-Diaminoheptanedioate => UDP-N-acetylmuramoyl-L-alanyl-gamma-D-glutamyl-meso-2,6-diaminopimelate. ATP + UDP-N-acetylmuramoyl-L-alanyl-D-glutamate + meso-2,6-Diaminoheptanedioate <=> ADP + Orthophosphate + UDP-N-acetylmuramoyl-L-alanyl-gamma-D-glutamyl-meso-2,6-diaminopimelate (R02788, EC 6.3.2.13). Catalysed by UDP-N-acetylmuramoyl-L-alanyl-D-glutamate--2,6-diaminopimelate ligase: murE (CBM981_1335).
- UDP-N-acetylmuramoyl-L-alanyl-gamma-D-glutamyl-meso-2,6-diaminopimelate => UDP-N-acetylmuramoyl-L-alanyl-D-glutamyl-6-carboxy-L-lysyl-D-alanyl-D-alanine. ATP + UDP-N-acetylmuramoyl-L-alanyl-gamma-D-glutamyl-meso-2,6-diaminopimelate + D-Alanyl-D-alanine <=> ADP + Orthophosphate + UDP-N-acetylmuramoyl-L-alanyl-D-glutamyl-6-carboxy-L-lysyl-D-alanyl-D-alanine (R04617, EC 6.3.2.10). Catalysed by UDP-N-acetylmuramoyl-tripeptide--D-alanyl-D-alanine ligase: murF (CBM981_0725).
- L-Homoserine <=> L-Aspartate 4-semialdehyde. L-Homoserine + NAD+ <=> L-Aspartate 4-semialdehyde + NADH + H+ (R01773, EC 1.1.1.3). Catalysed by homoserine dehydrogenase: hom (CBM981_1256).
- L-Homoserine <=> L-Aspartate 4-semialdehyde. L-Homoserine + NADP+ <=> L-Aspartate 4-semialdehyde + NADPH + H+ (R01775, EC 1.1.1.3). Catalysed by homoserine dehydrogenase: hom.

Name of this pathway: Lysine biosynthesis - Cyanobium sp. NIES-981
KEGG pathway cyi00300
Class: Metabolism > Amino acid metabolism

[Modules complete in this genome]
- Lysine biosynthesis, DAP aminotransferase pathway, aspartate => lysine (M00527)
